# Chromatin organisation > chromatin structure > DNA wrapping > histone (H4)

Organism: Eucalyptus grandis
Source: MapMan bin assignment (PLAZA 5.0)

Genes assigned to this bin (7):
LOC104421838, LOC104420393, LOC104441591, LOC104426480, LOC104426384, LOC104422505, LOC104444128

Identifier: 12.1.1.4
Parent bin: Chromatin organisation > chromatin structure > DNA wrapping
